# Cell cycle > mitosis and meiosis > chromosome segregation > centromere assembly and maintenance > WYRD inner centromere protein

Organism: Arabidopsis thaliana
Source: MapMan bin assignment (Mercator4 X4, Ensembl Plants 39)

Genes assigned to this bin (1):
- WYR (inner centromere protein, ARK-binding region protein)

Identifier: 13.3.3.1.4
Parent bin: Cell cycle > mitosis and meiosis > chromosome segregation > centromere assembly and maintenance
